One subsystem of Psychrobacter_glaciei_A18_bc62_testmultiplegenomes (TheMEMOLab/SalmonMicrobialGenomeAtlas_SMGA), a genome-scale metabolic model of Psychrobacter glaciei: 14 reactions and 14 genes.

1. adenylsuccinate lyase, EC 4.3.2.2
   N6-(1,2-Dicarboxyethyl)-AMP <=> AMP + Fumarate  (cytosol)
   Genes: Psychrobacter_glaciei_A18_bc62__testmultiplegenomes.RAST.CDS.1401 or Psychrobacter_glaciei_A18_bc62__testmultiplegenomes.RAST.CDS.1401

2. adenylosuccinate lyase, EC 4.3.2.2
   (S)-2-[5-Amino-1-(5-phospho-D-ribosyl)imidazole-4-carboxamido]succinate <=> 5-Amino-1-(5-Phospho-D-ribosyl)imidazole-4-carboxamide + Fumarate  (cytosol)
   Genes: Psychrobacter_glaciei_A18_bc62__testmultiplegenomes.RAST.CDS.1401

3. Phosphoribosylaminoimidazolecarboxamide Formyltransferase, EC 2.1.2.3
   10-Formyltetrahydrofolate + 5-Amino-1-(5-Phospho-D-ribosyl)imidazole-4-carboxamide <=> 5-Formamido-1-(5-phospho-D-ribosyl)imidazole-4-carboxamide + 5,6,7,8-Tetrahydrofolate  (cytosol)
   Genes: Psychrobacter_glaciei_A18_bc62__testmultiplegenomes.RAST.CDS.1718

4. IMP Cyclohydrolase, EC 2.1.2.3, 3.5.4.10
   H2O + IMP <=> 5-Formamido-1-(5-phospho-D-ribosyl)imidazole-4-carboxamide  (cytosol)
   Genes: Psychrobacter_glaciei_A18_bc62__testmultiplegenomes.RAST.CDS.1718

5. 1-(5-Phosphoribosyl)-5-amino-4-imidazolecarboxamide:pyrophosphate phosphoribosyltransferase
   5-Amino-4-imidazolecarboxyamide + 5-Phospho-alpha-D-ribose 1-diphosphate => 5-Amino-1-(5-Phospho-D-ribosyl)imidazole-4-carboxamide + H+ + Diphosphate  (cytosol)
   Genes: Psychrobacter_glaciei_A18_bc62__testmultiplegenomes.RAST.CDS.1331

6. phosphoribosylaminoimidazole carboxylase (mutase rxn), EC 5.4.99.18
   5-amino-1-(5-phospho-D-ribosyl)imidazole-4-carboxylate <=> 5-phosphoribosyl-5-carboxyaminoimidazole  (cytosol)
   Genes: Psychrobacter_glaciei_A18_bc62__testmultiplegenomes.RAST.CDS.2320

7. Glutamine Phosphoribosyldiphosphate Amidotransferase, EC 2.4.2.14
   L-glutamine + H2O + 5-Phospho-alpha-D-ribose 1-diphosphate => L-glutamate + Diphosphate + 5-Phospho-beta-D-ribosylamine  (cytosol)
   Genes: Psychrobacter_glaciei_A18_bc62__testmultiplegenomes.RAST.CDS.946 or Psychrobacter_glaciei_A18_bc62__testmultiplegenomes.RAST.CDS.945

8. phosphoribosylglycinamide synthetase
   ATP + Glycine + 5-Phospho-beta-D-ribosylamine => ADP + N1-(5-Phospho-D-ribosyl)glycinamide + H+ + phosphate  (cytosol)
   Genes: Psychrobacter_glaciei_A18_bc62__testmultiplegenomes.RAST.CDS.1056 or Psychrobacter_glaciei_A18_bc62__testmultiplegenomes.RAST.CDS.1055

9. phosphoribosylglycinamide formyltransferase, irreversible
   10-Formyltetrahydrofolate + N1-(5-Phospho-D-ribosyl)glycinamide => N2-Formyl-N1-(5-phospho-D-ribosyl)glycinamide + H+ + 5,6,7,8-Tetrahydrofolate  (cytosol)
   Genes: Psychrobacter_glaciei_A18_bc62__testmultiplegenomes.RAST.CDS.455

10. Phosphoribosylformylglycinamidine Synthase, EC 6.3.5.3
   ATP + N2-Formyl-N1-(5-phospho-D-ribosyl)glycinamide + L-glutamine + H2O => ADP + 2-(Formamido)-N1-(5-phospho-D-ribosyl)acetamidine + L-glutamate + H+ + phosphate  (cytosol)
   Genes: Psychrobacter_glaciei_A18_bc62__testmultiplegenomes.RAST.CDS.2439 and Psychrobacter_glaciei_A18_bc62__testmultiplegenomes.RAST.CDS.2439

11. phosphoribosylaminoimidazole synthase, EC 6.3.3.1
   ATP + 2-(Formamido)-N1-(5-phospho-D-ribosyl)acetamidine => ADP + 5-amino-1-(5-phospho-D-ribosyl)imidazole + 2 H+ + phosphate  (cytosol)
   Genes: Psychrobacter_glaciei_A18_bc62__testmultiplegenomes.RAST.CDS.456 or Psychrobacter_glaciei_A18_bc62__testmultiplegenomes.RAST.CDS.457

12. phosphoribosylaminoimidazole carboxylase, EC 6.3.4.18
   5-amino-1-(5-phospho-D-ribosyl)imidazole + ATP + Bicarbonate => 5-phosphoribosyl-5-carboxyaminoimidazole + ADP + H+ + phosphate  (cytosol)
   Genes: Psychrobacter_glaciei_A18_bc62__testmultiplegenomes.RAST.CDS.2321

13. Insosine Kinase, EC 2.7.1.73
   ATP + Inosine => ADP + H+ + IMP  (cytosol)

14. phosphoribosylaminoimidazolesuccinocarboxamide synthase, EC 6.3.2.6
   5-amino-1-(5-phospho-D-ribosyl)imidazole-4-carboxylate + L-aspartate + ATP => (S)-2-[5-Amino-1-(5-phospho-D-ribosyl)imidazole-4-carboxamido]succinate + ADP + H+ + phosphate  (cytosol)
   Genes: Psychrobacter_glaciei_A18_bc62__testmultiplegenomes.RAST.CDS.2514

Subsystem: Purine synthesis